Organism: Buttiauxella warmboldiae. Proteins placed by automatic annotation (unreviewed entries).

Member: N-acetylmuramic acid 6-phosphate etherase (EC 4.2.1.126). Genes: murQ (EHN07_12530, A0A3N5E5D9)
  N-acetyl-D-muramate 6-phosphate + H2O = N-acetyl-D-glucosamine 6-phosphate + (R)-lactate [RHEA:26410]

Pathway: N-acetylmuramate degradation (amino-sugar metabolism) in Buttiauxella warmboldiae.
